Organism: Fibrisoma limi BUZ 3. Proteins placed by automatic annotation (unreviewed entries).

Member: molybdopterin adenylyltransferase (EC 2.7.7.75). Genes: BN8_05651 (I2GQZ6)
  molybdopterin + ATP + H(+) = adenylyl-molybdopterin + diphosphate [RHEA:31331]
Member: molybdopterin molybdotransferase (EC 2.10.1.1). Genes: BN8_01302 (I2GEI7)
  adenylyl-molybdopterin + molybdate = Mo-molybdopterin + AMP + H(+) [RHEA:35047]
Member: GTP 3',8-cyclase (EC 4.1.99.22). Genes: moaA (BN8_00119, I2GBC9)
  GTP + AH2 + S-adenosyl-L-methionine = (8S)-3',8-cyclo-7,8-dihydroguanosine 5'-triphosphate + 5'-deoxyadenosine + L-methionine + A + H(+) [RHEA:49576]
Member: cyclic pyranopterin monophosphate synthase (EC 4.6.1.17). Genes: BN8_01303 (I2GEI8)
  (8S)-3',8-cyclo-7,8-dihydroguanosine 5'-triphosphate = cyclic pyranopterin phosphate + diphosphate [RHEA:49580]
Other members. Genes: BN8_01155 (I2GE56)

Pathway: molybdopterin biosynthesis (cofactor biosynthesis) in Fibrisoma limi BUZ 3.
